Tetrahydrofolate biosynthesis in Amylolactobacillus amylotrophicus DSM 20534

Class: Cofactor biosynthesis. Proteins placed by automatic annotation (unreviewed entries).

Sub-pathway: 5,6,7,8-tetrahydrofolate from 7,8-dihydrofolate
Step 1 of 1: dihydrofolate reductase (EC 1.5.1.3). Genes: FC62_GL000238 (A0A0R1H6W5)
  (6S)-5,6,7,8-tetrahydrofolate + NADP(+) = 7,8-dihydrofolate + NADPH + H(+) [RHEA:15009]
